One subsystem of EMBL GEMs Listeria grayi DSM 20601, a genome-scale metabolic model of Listeria grayi DSM 20601: 4 reactions and 5 genes.
The model file names no subsystems; reactions are grouped by the subsystem or pathway that their identifiers have in BiGG, VMH, KEGG or MetaCyc, so a group may be only a fragment of its pathway.

reaction | equation | compartment | EC | gene rule | PMID
Glutamine synthetase | ATP + L-Glutamate + Ammonium => ADP + L-Glutamine + H+ + Phosphate | cytosol | 6.3.1.2 | WP_003755374.1 | -
Glutamate synthase (NADPH) | 2-Oxoglutarate + L-Glutamine + H+ + NADPH => 2 L-Glutamate + NADP+ | cytosol | 1.4.1.13 | EL241_RS05410 [WP_003756272_1] and WP_040486502.1 | -
Glutamate Decarboxylase | L-Glutamate + H+ => 4-Aminobutanoate + CO2 | cytosol | 4.1.1.15 | WP_040486809.1 | -
Glutamate dehydrogenase (NADP) | L-Glutamate + H2O + NADP+ <=> 2-Oxoglutarate + H+ + NADPH + Ammonium | cytosol | 1.4.1.4 | WP_040486847.1 | -

Subsystem: Glutamate metabolism